L-histidine degradation into L-glutamate in Agrococcus carbonis

Class: Amino-acid degradation. Proteins placed by automatic annotation (unreviewed entries).

Sub-pathway: N-formimidoyl-L-glutamate from L-histidine
Step 1 of 3: histidine ammonia-lyase (EC 4.3.1.3). Genes: SAMN04489719_1878 (A0A1H1QMJ9)
  L-histidine = trans-urocanate + NH4(+) [RHEA:21232]
Step 2 of 3: urocanate hydratase (EC 4.2.1.49). Genes: hutU (SAMN04489719_1879, A0A1H1QMI5)
  4-imidazolone-5-propanoate = trans-urocanate + H2O [RHEA:13101]
Step 3 of 3: imidazolonepropionase (EC 3.5.2.7). Genes: hutI (SAMN04489719_1880, A0A1H1QMP5)
  4-imidazolone-5-propanoate + H2O = N-formimidoyl-L-glutamate [RHEA:23660]
